L-arginine degradation via ADI pathway in Peptoanaerobacter stomatis

Class: Amino-acid degradation. Proteins placed by automatic annotation (unreviewed entries).

Sub-pathway: carbamoyl phosphate from L-arginine
Step 1 of 2: arginine deiminase (EC 3.5.3.6). Genes: arcA (HMPREF1143_1707, J6HAL8)
  L-arginine + H2O = L-citrulline + NH4(+) [RHEA:19597]
